Citric acid cycle in Bacillus smithii 7 3 47FAA
Subsystem of AGORA2 Bacillus smithii 7 3 47FAA, a genome-scale metabolic model of Bacillus smithii 7 3 47FAA, version 2.01. It holds 20 reactions and 17 genes.

- Citrate ⇌ cis-Aconitate + H2O in the cytosol. aconitase (half-reaction A, Citrate hydro-lyase) (EC 4.2.1.3), encoded by HMPREF1015_RS02940 and unknown gene. MetaNetX MNXR443.
- cis-Aconitate + H2O ⇌ Isocitrate in the cytosol. aconitase (half-reaction B, Isocitrate hydro-lyase) (EC 4.2.1.3), encoded by HMPREF1015_RS02940 and unknown gene. MetaNetX MNXR30609.
- Isocitrate → glyoxylate + Succinate in the cytosol. Isocitrate lyase (EC 4.1.3.1), encoded by HMPREF1015_RS08045. MetaNetX MNXR31733.
- FAD + Succinate ⇌ FADH2 + Fumarate in the cytosol. succinate dehydrogenase (EC 1.3.5.2), encoded by HMPREF1015_RS15130 and HMPREF1015_RS15125 and HMPREF1015_RS15135. MetaNetX MNXR82874.
- Fumarate + Menaquinol 8 → Menaquinone 8 + Succinate in the cytosol. fumarate reductase (EC 1.3.99.1), encoded by HMPREF1015_RS15130 or unknown genes and HMPREF1015_RS15135 and unknown gene) or (HMPREF1015_RS15130 and HMPREF1015_RS15125). MetaNetX MNXR26704.
- L-malate + Menaquinone 8 → Menaquinol 8 + Oxaloacetate in the cytosol. Malate dehydrogenase (menaquinone 8 as acceptor) (EC 1.1.5.4), encoded by HMPREF1015_RS05810. MetaNetX MNXR26688.
- L-malate + NAD+ ⇌ H+ + NADH + Oxaloacetate in the cytosol. Malate Dehydrogenase (EC 1.1.1.299, 1.1.1.37), encoded by HMPREF1015_RS15325. Rhea 21435; KEGG R00342; MetaNetX MNXR101439.
- Citrate + CoA + H+ ⇌ Acetyl-CoA + H2O + Oxaloacetate in the cytosol. Oxaloacetate synthase, reversible (EC 2.3.3.1, 2.3.3.3, 4.1.3.7), encoded by HMPREF1015_RS15335. MetaNetX MNXR1298.
- ATP + Oxaloacetate ⇌ ADP + CO2 + Phosphoenolpyruvate in the cytosol. phosphoenolpyruvate carboxykinase (EC 4.1.1.49), encoded by HMPREF1015_RS06925. MetaNetX MNXR4383.
- Ubiquinone-8 + Succinate → Fumarate + Ubiquinol-8 in the cytosol. succinate dehydrogenase (irreversible) (EC 1.3.5.2), encoded by HMPREF1015_RS15130 or unknown genes and HMPREF1015_RS15135 and unknown gene) or (HMPREF1015_RS15125 and HMPREF1015_RS15130). MetaNetX MNXR69008.
- 2-Demethylmenaquinol 8 + Fumarate → 2-Demethylmenaquinone 8 + Succinate in the cytosol. fumarate reductase (EC 1.3.99.1), encoded by HMPREF1015_RS15130 or unknown genes and HMPREF1015_RS15135) or (HMPREF1015_RS15130 and HMPREF1015_RS15125). MetaNetX MNXR69006.
- ATP + CoA + Succinate ⇌ ADP + phosphate + Succinyl-CoA in the cytosol. succinyl-CoA synthetase (ADP-forming) (EC 6.2.1.5), encoded by HMPREF1015_RS10645 and HMPREF1015_RS10650. MetaNetX MNXR4958.
- CO2 + Reduced ferredoxin + Succinyl-CoA ⇌ 2-Oxoglutarate + CoA + Oxidized ferredoxin + H+ in the cytosol. 2-oxoglutarate synthase (rev) (EC 1.2.7.3), encoded by HMPREF1015_RS00685 or HMPREF1015_RS00680. MetaNetX MNXR84838.
- 2-Oxoglutarate + H+ + Thiamine diphosphate → 3-Carboxy-1-hydroxypropyl-ThPP + CO2 in the cytosol. 2-oxoglutarate dehydrogenase (EC 1.2.4.2), encoded by HMPREF1015_RS15845. MetaNetX MNXR70375.
- 3-Carboxy-1-hydroxypropyl-ThPP + lipoamide ⇌ S-Succinyldihydrolipoamide + Thiamine diphosphate in the cytosol. 3-Carboxy-1-hydroxypropyl-ThPP:lipoamide (EC 1.2.4.2), encoded by HMPREF1015_RS15845. MetaNetX MNXR79613.
- dihydrolipoamide + Succinyl-CoA → S-Succinyldihydrolipoamide + CoA in the cytosol. succinyl-CoA:enzyme N6-(dihydrolipoyl)lysine S-succinyltransferase, irreversible, encoded by HMPREF1015_RS15840.
- Fumarate + H2O ⇌ L-malate in the cytosol. Fumarase (EC 4.2.1.2), encoded by HMPREF1015_RS11245 or HMPREF1015_RS04020. Rhea 12463; KEGG R01082; MetaNetX MNXR99705.
- FAD + L-malate → FADH2 + Oxaloacetate in the cytosol. (S)-Malate:FAD oxidoreductase, irreversible, encoded by HMPREF1015_RS05810.
- L-malate + Ubiquinone-8 → Oxaloacetate + Ubiquinol-8 in the cytosol. Malate dehydrogenase (ubiquinone 8 as acceptor) (EC 1.1.5.4), encoded by HMPREF1015_RS05810. MetaNetX MNXR69427.
- FADH2 + Ubiquinone-8 ⇌ FAD + Ubiquinol-8 in the cytosol. succinate dehyrdogenase (EC 1.3.99.1), encoded by (HMPREF1015_RS15130 and HMPREF1015_RS15125) or HMPREF1015_RS15135. MetaNetX MNXR84240.